MapMan bin: Protein biosynthesis > ribosome biogenesis > small ribosomal subunit (SSU) > SSU proteome > component RPS30
Species: Cardamine hirsuta
Database: MapMan bin assignment (PLAZA 5.0)
Identifier: 17.1.3.1.32
Parent bin: Protein biosynthesis > ribosome biogenesis > small ribosomal subunit (SSU) > SSU proteome

Genes assigned to this bin (2):
- CARHR237200
- CARHR270360
